Lacto-N-neotetraose biosynthesis in Oxalicibacterium flavum

Class: Glycan metabolism. Proteins placed by automatic annotation (unreviewed entries).

Other members. Genes: lgtB (GCM10007205_12580, A0A8J2UM11)
